Peptidoglycan biosynthesis - Pantoea vagans C9-1
KEGG pathway pva00550
Organism: Pantoea vagans C9-1 (Prokaryotes > Bacteria > Enterobacteria > Pantoea)
Derived from the reference map by orthology, which does not show that the pathway is active here.
Class: Metabolism > Glycan biosynthesis and metabolism

Reactions
* UDP-N-acetyl-alpha-D-glucosamine => UDP-N-acetyl-3-(1-carboxyvinyl)-D-glucosamine. Phosphoenolpyruvate + UDP-N-acetyl-alpha-D-glucosamine <=> UDP-N-acetyl-3-(1-carboxyvinyl)-D-glucosamine + Orthophosphate (R00660, EC 2.5.1.7). Catalysed by UDP-N-acetylglucosamine 1-carboxyvinyltransferase: murA (Pvag_3647).
* UDP-N-acetyl-3-(1-carboxyvinyl)-D-glucosamine => UDP-N-acetylmuramate. UDP-N-acetylmuramate + NAD+ <=> UDP-N-acetyl-3-(1-carboxyvinyl)-D-glucosamine + NADH + H+ (R03191, EC 1.3.1.98). Catalysed by UDP-N-acetylmuramate dehydrogenase: murB (Pvag_3452).
* UDP-N-acetylmuramate => UDP-N-acetylmuramoyl-L-alanine. ATP + UDP-N-acetylmuramate + L-Alanine <=> ADP + Orthophosphate + UDP-N-acetylmuramoyl-L-alanine (R03193, EC 6.3.2.8). Catalysed by UDP-N-acetylmuramate--alanine ligase: murC (Pvag_0122).
* UDP-N-acetylmuramoyl-L-alanine => UDP-N-acetylmuramoyl-L-alanyl-D-glutamate. ATP + UDP-N-acetylmuramoyl-L-alanine + D-Glutamate <=> ADP + Orthophosphate + UDP-N-acetylmuramoyl-L-alanyl-D-glutamate (R02783, EC 6.3.2.9). Catalysed by UDP-N-acetylmuramoylalanine--D-glutamate ligase: murD (Pvag_0119).
* UDP-N-acetylmuramoyl-L-alanyl-gamma-D-glutamyl-L-lysine + D-Alanyl-D-alanine => UDPMurNAc(oyl-L-Ala-D-gamma-Glu-L-Lys-D-Ala-D-Ala). ATP + UDP-N-acetylmuramoyl-L-alanyl-gamma-D-glutamyl-L-lysine + D-Alanyl-D-alanine <=> ADP + Orthophosphate + UDPMurNAc(oyl-L-Ala-D-gamma-Glu-L-Lys-D-Ala-D-Ala) (R04573, EC 6.3.2.10). Catalysed by UDP-N-acetylmuramoyl-tripeptide--D-alanyl-D-alanine ligase: murF (Pvag_0117).
* UDPMurNAc(oyl-L-Ala-D-gamma-Glu-L-Lys-D-Ala-D-Ala) + di-trans,poly-cis-Undecaprenyl phosphate => MurAc(oyl-L-Ala-D-gamma-Glu-L-Lys-D-Ala-D-Ala)-diphospho-undecaprenol. UDPMurNAc(oyl-L-Ala-D-gamma-Glu-L-Lys-D-Ala-D-Ala) + di-trans,poly-cis-Undecaprenyl phosphate <=> UMP + MurAc(oyl-L-Ala-D-gamma-Glu-L-Lys-D-Ala-D-Ala)-diphospho-undecaprenol (R05629, EC 2.7.8.13). Catalysed by phospho-N-acetylmuramoyl-pentapeptide-transferase: mraY (Pvag_0118).
* MurAc(oyl-L-Ala-D-gamma-Glu-L-Lys-D-Ala-D-Ala)-diphospho-undecaprenol => Undecaprenyl-diphospho-N-acetylmuramoyl-(N-acetylglucosamine)-L-alanyl-gamma-D-glutamyl-L-lysyl-D-alanyl-D-alanine. MurAc(oyl-L-Ala-D-gamma-Glu-L-Lys-D-Ala-D-Ala)-diphospho-undecaprenol + UDP-N-acetyl-alpha-D-glucosamine <=> Undecaprenyl-diphospho-N-acetylmuramoyl-(N-acetylglucosamine)-L-alanyl-gamma-D-glutamyl-L-lysyl-D-alanyl-D-alanine + UDP (R05662, EC 2.4.1.227). Catalysed by UDP-N-acetylglucosamine--N-acetylmuramyl-(pentapeptide) pyrophosphoryl-undecaprenol N-acetylglucosamine transferase: murG (Pvag_0121).
* UDP-N-acetylmuramoyl-L-alanyl-D-glutamate => UDP-N-acetylmuramoyl-L-alanyl-gamma-D-glutamyl-meso-2,6-diaminopimelate. ATP + UDP-N-acetylmuramoyl-L-alanyl-D-glutamate + meso-2,6-Diaminoheptanedioate <=> ADP + Orthophosphate + UDP-N-acetylmuramoyl-L-alanyl-gamma-D-glutamyl-meso-2,6-diaminopimelate (R02788, EC 6.3.2.13). Catalysed by UDP-N-acetylmuramoyl-L-alanyl-D-glutamate--2,6-diaminopimelate ligase: murE (Pvag_0116).
* UDP-N-acetylmuramoyl-L-alanyl-gamma-D-glutamyl-meso-2,6-diaminopimelate + D-Alanyl-D-alanine => UDP-N-acetylmuramoyl-L-alanyl-D-glutamyl-6-carboxy-L-lysyl-D-alanyl-D-alanine. ATP + UDP-N-acetylmuramoyl-L-alanyl-gamma-D-glutamyl-meso-2,6-diaminopimelate + D-Alanyl-D-alanine <=> ADP + Orthophosphate + UDP-N-acetylmuramoyl-L-alanyl-D-glutamyl-6-carboxy-L-lysyl-D-alanyl-D-alanine (R04617, EC 6.3.2.10). Catalysed by UDP-N-acetylmuramoyl-tripeptide--D-alanyl-D-alanine ligase: murF.
* UDP-N-acetylmuramoyl-L-alanyl-D-glutamyl-6-carboxy-L-lysyl-D-alanyl-D-alanine + di-trans,poly-cis-Undecaprenyl phosphate => Undecaprenyl-diphospho-N-acetylmuramoyl-L-alanyl-D-glutamyl-meso-2,6-diaminopimeloyl-D-alanyl-D-alanine. UDP-N-acetylmuramoyl-L-alanyl-D-glutamyl-6-carboxy-L-lysyl-D-alanyl-D-alanine + di-trans,poly-cis-Undecaprenyl phosphate <=> UMP + Undecaprenyl-diphospho-N-acetylmuramoyl-L-alanyl-D-glutamyl-meso-2,6-diaminopimeloyl-D-alanyl-D-alanine (R05630, EC 2.7.8.13). Catalysed by phospho-N-acetylmuramoyl-pentapeptide-transferase: mraY.
* Undecaprenyl-diphospho-N-acetylmuramoyl-L-alanyl-D-glutamyl-meso-2,6-diaminopimeloyl-D-alanyl-D-alanine => Undecaprenyl-diphospho-N-acetylmuramoyl-(N-acetylglucosamine)-L-alanyl-D-glutamyl-meso-2,6-diaminopimeloyl-D-alanyl-D-alanine. Undecaprenyl-diphospho-N-acetylmuramoyl-L-alanyl-D-glutamyl-meso-2,6-diaminopimeloyl-D-alanyl-D-alanine + UDP-N-acetyl-alpha-D-glucosamine <=> Undecaprenyl-diphospho-N-acetylmuramoyl-(N-acetylglucosamine)-L-alanyl-D-glutamyl-meso-2,6-diaminopimeloyl-D-alanyl-D-alanine + UDP (R05032, EC 2.4.1.227). Catalysed by UDP-N-acetylglucosamine--N-acetylmuramyl-(pentapeptide) pyrophosphoryl-undecaprenol N-acetylglucosamine transferase: murG.
* UDP-N-acetyl-3-(1-carboxyvinyl)-D-glucosamine => UDP-N-acetylmuramate. UDP-N-acetylmuramate + NADP+ <=> UDP-N-acetyl-3-(1-carboxyvinyl)-D-glucosamine + NADPH + H+ (R03192, EC 1.3.1.98). Catalysed by UDP-N-acetylmuramate dehydrogenase: murB.
* D-Alanine <=> D-Alanyl-D-alanine. ATP + 2 D-Alanine <=> ADP + Orthophosphate + D-Alanyl-D-alanine (R01150, EC 6.3.2.4). Catalysed by D-alanine-D-alanine ligase: ddlB (Pvag_0123), ddlA (Pvag_2711).
* trans,trans-Farnesyl diphosphate => di-trans,poly-cis-Undecaprenyl diphosphate. trans,trans-Farnesyl diphosphate + 8 Isopentenyl diphosphate <=> di-trans,poly-cis-Undecaprenyl diphosphate + 8 Diphosphate (R06447, EC 2.5.1.31). Catalysed by undecaprenyl diphosphate synthase: yaeS (Pvag_0207).
* di-trans,poly-cis-Undecaprenyl diphosphate => di-trans,poly-cis-Undecaprenyl phosphate. di-trans,poly-cis-Undecaprenyl diphosphate + H2O <=> di-trans,poly-cis-Undecaprenyl phosphate + Orthophosphate (R05627, EC 3.6.1.27). Catalysed by undecaprenyl-diphosphatase: bacA (Pvag_2662); undecaprenyl-diphosphatase: bcrC (Pvag_0686).

Other genes on the map
* mtgA (Pvag_3629): monofunctional biosynthetic peptidoglycan transglycosylase [K03814; EC 2.4.99.28]
* mrcA (Pvag_2943): penicillin-binding protein 1A [K05366; EC 2.4.99.28, 3.4.16.4]
* mrcB (Pvag_0187): penicillin-binding protein 1b [K05365; EC 2.4.99.28, 3.4.16.4]
* pbpC (Pvag_2284): penicillin-binding protein 1C [K05367; EC 2.4.99.28]
* ftsW (Pvag_0120): Cell division protein ftsW [K03588; EC 2.4.99.28]
* mrdB (Pvag_0489): Rod shape-determining protein mrdB [K05837; EC 2.4.99.28]
* mrda1 (Pvag_0490): Penicillin-binding protein 2 (PBP-2) [K05515; EC 3.4.16.4]
* mrda3 (Pvag_2600): Penicillin-binding protein 2 (PBP-2) [K05515; EC 3.4.16.4]
* ftsi1 (Pvag_0115): division specific transpeptidase, penicillin-binding protein 3 re [K03587; EC 3.4.16.4]
* ftsi3 (Pvag_3703): Peptidoglycan synthetase ftsI [K03587; EC 3.4.16.4]
* dacA (Pvag_0487): D-alanine carboxypeptidase [K07258; EC 3.4.16.4]
* dacC (Pvag_0685): D-alanyl-D-alanine carboxypeptidase [K07258; EC 3.4.16.4]
* dacD (Pvag_1936): DD-carboxypeptidase, penicillin-binding protein 6B [K07258; EC 3.4.16.4]
* dacB (Pvag_3667): D-alanyl-D-alanine carboxypeptidase/D-alanyl-D-alanine-endopeptidase [K07259; EC 3.4.16.4, 3.4.21.-]
